Organism: Halpernia humi. Proteins placed by automatic annotation (unreviewed entries).

Other members. Genes: efp (SAMN05421847_2750, A0A1H6B5W0)

Pathway: polypeptide chain elongation (protein biosynthesis) in Halpernia humi.
